AGORA2 Enterococcus faecalis ERR1203921: Heme synthesis
Organism: Enterococcus faecalis ERR1203921
7 reactions and 2 genes.

reaction | equation | compartment | EC | gene rule | PMID
FCLTc: Ferrochelatase, Cytosol | Fe2+ + Protoporphyrin → 2 H+ + Protoheme | cytosol | - | ERR1203921.contigs.RAST.CDS.2814 | -
G1SAT: glutamate-1-semialdehyde aminotransferase | L-Glutamate 1-semialdehyde ⇌ 5-Amino-4-oxopentanoate | cytosol | 5.4.3.8 | - | -
PPBNGS: Porphobilinogen Synthase | 2 5-Amino-4-oxopentanoate → 2 H2O + H+ + Porphobilinogen | cytosol | 4.2.1.24 | - | -
HMBS: Hydroxymethylbilane Synthase | H2O + 4 Porphobilinogen → Hydroxymethylbilane + 4 Ammonium | cytosol | 2.5.1.61, 4.3.1.8 | - | -
UPP3S: Uroporphyrinogen-Iii Synthase | Hydroxymethylbilane → H2O + Uroporphyrinogen III | cytosol | 4.2.1.75 | - | -
UPPDC1: Uroporphyrinogen Decarboxylase (Uroporphyrinogen Iii) | 4 H+ + Uroporphyrinogen III → 4 CO2 + Coproporphyrinogen III | cytosol | 4.1.1.37 | - | -
CPPPGO: Coproporphyrinogen Oxidase (O2 Required) | Coproporphyrinogen III + 2 H+ + O2 → 2 CO2 + 2 H2O + Protoporphyrinogen IX | cytosol | 1.3.3.3 | ERR1203921.contigs.RAST.CDS.1836 | -